Organism: Spiroplasma chrysopicola DF-1. Proteins placed by automatic annotation (unreviewed entries).

Other members. Genes: lsp (SCHRY_v1c06470, R4U3X5)

Pathway: lipoprotein biosynthesis (signal peptide cleavage) (protein modification) in Spiroplasma chrysopicola DF-1.
